A KEGG organism pathway
Organism: Virgibacillus natechei (Prokaryotes > Bacteria > Bacilli > Virgibacillus)
Derived from the reference map by orthology, which does not show that the pathway is active here.
Only part of this genome's gene assignments is listed here.

Reactions:
* L-Tyrosine => L-Tyrosyl-tRNA(Tyr). ATP + L-Tyrosine + tRNA(Tyr) <=> AMP + Diphosphate + L-Tyrosyl-tRNA(Tyr) (R02918, EC 6.1.1.1). Catalysed by tyrosyl-tRNA synthetase: tyrS (OLD84_12165).
* L-Alanine => L-Alanyl-tRNA. ATP + L-Alanine + tRNA(Ala) <=> AMP + Diphosphate + L-Alanyl-tRNA (R03038, EC 6.1.1.7). Catalysed by alanyl-tRNA synthetase: alaS (OLD84_11345).
* L-Arginine => L-Arginyl-tRNA(Arg). ATP + L-Arginine + tRNA(Arg) <=> AMP + Diphosphate + L-Arginyl-tRNA(Arg) (R03646, EC 6.1.1.19). Catalysed by arginyl-tRNA synthetase: argS (OLD84_17340).
* L-Asparagine => L-Asparaginyl-tRNA(Asn). ATP + L-Asparagine + tRNA(Asn) <=> AMP + Diphosphate + L-Asparaginyl-tRNA(Asn) (R03648, EC 6.1.1.22). Catalysed by asparaginyl-tRNA synthetase: asnS (OLD84_10055).
* L-Asparaginyl-tRNA(Asn) => L-Aspartyl-tRNA(Asn). L-Asparaginyl-tRNA(Asn) + L-Glutamate + Orthophosphate + ADP <=> L-Aspartyl-tRNA(Asn) + L-Glutamine + ATP + H2O (R04212, EC 6.3.5.6). Catalysed by aspartyl-tRNA(Asn)/glutamyl-tRNA(Gln) amidotransferase subunit B: gatB (OLD84_05210); aspartyl-tRNA(Asn)/glutamyl-tRNA(Gln) amidotransferase subunit C: gatC (OLD84_05200).
* L-Cysteine => L-Cysteinyl-tRNA(Cys). ATP + L-Cysteine + tRNA(Cys) <=> AMP + Diphosphate + L-Cysteinyl-tRNA(Cys) (R03650, EC 6.1.1.16). Catalysed by cysteinyl-tRNA synthetase: cysS (OLD84_01280).
* L-Glutamate => L-Glutamyl-tRNA(Gln). ATP + L-Glutamate + tRNA(Gln) <=> AMP + Diphosphate + L-Glutamyl-tRNA(Gln) (R03651, EC 6.1.1.24). Catalysed by nondiscriminating glutamyl-tRNA synthetase: gltX (OLD84_01270).
* Glutaminyl-tRNA => L-Glutamyl-tRNA(Gln). Glutaminyl-tRNA + L-Glutamate + Orthophosphate + ADP <=> L-Glutamyl-tRNA(Gln) + L-Glutamine + ATP + H2O (R03905, EC 6.3.5.7). Catalysed by aspartyl-tRNA(Asn)/glutamyl-tRNA(Gln) amidotransferase subunit B: gatB; aspartyl-tRNA(Asn)/glutamyl-tRNA(Gln) amidotransferase subunit C: gatC.
* Glycine => Glycyl-tRNA(Gly). ATP + Glycine + tRNA(Gly) <=> AMP + Diphosphate + Glycyl-tRNA(Gly) (R03654, EC 6.1.1.14). Catalysed by glycyl-tRNA synthetase alpha chain: glyQ (OLD84_11055); glycyl-tRNA synthetase beta chain: glyS (OLD84_11050).
* L-Histidine => L-Histidyl-tRNA(His). ATP + L-Histidine + tRNA(His) <=> AMP + Diphosphate + L-Histidyl-tRNA(His) (R03655, EC 6.1.1.21). Catalysed by histidyl-tRNA synthetase: hisS (OLD84_11405).
* L-Isoleucine => L-Isoleucyl-tRNA(Ile). ATP + L-Isoleucine + tRNA(Ile) <=> AMP + Diphosphate + L-Isoleucyl-tRNA(Ile) (R03656, EC 6.1.1.5). Catalysed by isoleucyl-tRNA synthetase: ileS (OLD84_08655).
* L-Leucine => L-Leucyl-tRNA. ATP + L-Leucine + tRNA(Leu) <=> AMP + Diphosphate + L-Leucyl-tRNA (R03657, EC 6.1.1.4). Catalysed by leucyl-tRNA synthetase: leuS (OLD84_12330).
* L-Lysine => L-Lysyl-tRNA. ATP + L-Lysine + tRNA(Lys) <=> AMP + Diphosphate + L-Lysyl-tRNA (R03658, EC 6.1.1.6). Catalysed by lysyl-tRNA synthetase, class II: lysS (OLD84_01155).
* L-Methionine => L-Methionyl-tRNA. ATP + L-Methionine + tRNA(Met) <=> AMP + Diphosphate + L-Methionyl-tRNA (R03659, EC 6.1.1.10). Catalysed by methionyl-tRNA synthetase: metG (OLD84_00890).
* L-Methionyl-tRNA + 10-Formyltetrahydrofolate <=> Tetrahydrofolate + N-Formylmethionyl-tRNA (R03940, EC 2.1.2.9). Catalysed by methionyl-tRNA formyltransferase: fmt (OLD84_08785).
* L-Phenylalanine => L-Phenylalanyl-tRNA(Phe). ATP + L-Phenylalanine + tRNA(Phe) <=> AMP + Diphosphate + L-Phenylalanyl-tRNA(Phe) (R03660, EC 6.1.1.20). Catalysed by phenylalanyl-tRNA synthetase alpha chain: pheS (OLD84_11825); phenylalanyl-tRNA synthetase beta chain: pheT (OLD84_11820).
* L-Proline => L-Prolyl-tRNA(Pro). ATP + L-Proline + tRNA(Pro) <=> AMP + Diphosphate + L-Prolyl-tRNA(Pro) (R03661, EC 6.1.1.15). Catalysed by prolyl-tRNA synthetase: proS (OLD84_03965).
* L-Serine => L-Seryl-tRNA(Ser). ATP + L-Serine + tRNA(Ser) <=> AMP + Diphosphate + L-Seryl-tRNA(Ser) (R03662, EC 6.1.1.11). Catalysed by seryl-tRNA synthetase: serS (OLD84_00075).
* L-Threonine => L-Threonyl-tRNA(Thr). ATP + L-Threonine + tRNA(Thr) <=> AMP + Diphosphate + L-Threonyl-tRNA(Thr) (R03663, EC 6.1.1.3). Catalysed by threonyl-tRNA synthetase: thrS (OLD84_11885).
* L-Tryptophan => L-Tryptophanyl-tRNA(Trp). ATP + L-Tryptophan + tRNA(Trp) <=> AMP + Diphosphate + L-Tryptophanyl-tRNA(Trp) (R03664, EC 6.1.1.2). Catalysed by tryptophanyl-tRNA synthetase: trpS (OLD84_07330).
* L-Aspartate => L-Aspartyl-tRNA(Asp). tRNA(Asp) + L-Aspartate + ATP <=> L-Aspartyl-tRNA(Asp) + Diphosphate + AMP (R05577, EC 6.1.1.12). Catalysed by aspartyl-tRNA synthetase: aspS (OLD84_11400).
* L-Glutamate => L-Glutamyl-tRNA(Glu). tRNA(Glu) + L-Glutamate + ATP <=> L-Glutamyl-tRNA(Glu) + Diphosphate + AMP (R05578, EC 6.1.1.24). Catalysed by nondiscriminating glutamyl-tRNA synthetase: gltX.
* L-Serine => L-Seryl-tRNA(Sec). ATP + L-Serine + tRNA(Sec) <=> AMP + Diphosphate + L-Seryl-tRNA(Sec) (R08218, EC 6.1.1.11). Catalysed by seryl-tRNA synthetase: serS.

Other genes on the map:
* OLD84_01205: tRNA-Arg [K14219]
* OLD84_04620: tRNA-Asn [K14220]
* OLD84_04635: tRNA-Asp [K14221]
* OLD84_05780: tRNA-Cys [K14222]
* OLD84_01195: tRNA-Gly [K14225]
* OLD84_04675: tRNA-Ile [K14227]

Name of this pathway: Aminoacyl-tRNA biosynthesis - Virgibacillus natechei
KEGG pathway vnt00970
Class: Genetic Information Processing > Translation
